Underwater shoot and internode elongation

Organism: Setaria viridis
Source: Plant Reactome R-SVI-9030908; GO: response to water (GO:0009415)

Inferred computationally, by protein orthology, from the curated rice pathway; names of forms and residue numbers follow that pathway's proteins.

Parent pathway: Response to submergence

Steps:

1. Binding of IPA1 and TBA1
Inputs: LOC117860437
Outputs: TB1:IPA1 (SPL14)
Compartment: nucleoplasm
Where:
  TB1:IPA1 (SPL14) = complex of LOC117860437

Genes (1): LOC117860437